Arginine and proline metabolism - Tenacibaculum ovolyticum
KEGG pathway tov00330
Organism: Tenacibaculum ovolyticum (Prokaryotes > Bacteria > Bacteroidota > Tenacibaculum)
Derived from the reference map by orthology, which does not show that the pathway is active here.
Class: Metabolism > Amino acid metabolism

## Proline metabolism (module M00972, complete in this genome)
1. L-Ornithine <=> L-Glutamate 5-semialdehyde. L-Ornithine + 2-Oxoglutarate <=> L-Glutamate 5-semialdehyde + L-Glutamate (R00667, EC 2.6.1.13). Catalysed by ornithine--oxo-acid transaminase: rocD (PG911_06890).
2. L-Glutamate 5-semialdehyde <=> (S)-1-Pyrroline-5-carboxylate. L-Glutamate 5-semialdehyde <=> (S)-1-Pyrroline-5-carboxylate + H2O (R03314). Non-enzymatic.
3. (S)-1-Pyrroline-5-carboxylate <=> L-Proline. L-Proline + NAD+ <=> (S)-1-Pyrroline-5-carboxylate + NADH + H+ (R01248, EC 1.5.1.2). Catalysed by pyrroline-5-carboxylate reductase: proC (PG911_13240). Alternatively: L-Proline + NADP+ <=> (S)-1-Pyrroline-5-carboxylate + NADPH + H+ (R01251, EC 1.5.1.2). Catalysed by pyrroline-5-carboxylate reductase: proC.
4. L-Proline => (S)-1-Pyrroline-5-carboxylate. L-Proline + Quinone <=> (S)-1-Pyrroline-5-carboxylate + Hydroquinone (R01253, EC 1.5.5.2). Catalysed by proline dehydrogenase: PG911_13065.

## Further reactions
  S-Adenosylmethioninamine + Putrescine => Spermidine. S-Adenosylmethioninamine + Putrescine <=> 5'-Methylthioadenosine + Spermidine (R01920, EC 2.5.1.16). Catalysed by spermidine synthase: PG911_17990.
  N4-Acetylaminobutanal => 4-Acetamidobutanoate. N4-Acetylaminobutanal + NAD+ + H2O <=> 4-Acetamidobutanoate + NADH + H+ (R05050, EC 1.2.1.3). Catalysed by aldehyde dehydrogenase (NAD+): PG911_02950.
  L-Glutamate 5-semialdehyde => L-Glutamate. L-Glutamate 5-semialdehyde + NADP+ + H2O <=> L-Glutamate + NADPH + H+ (R13148, EC 1.2.1.88). Catalysed by 1-pyrroline-5-carboxylate dehydrogenase: pruA (PG911_17360).
  L-Arginine => L-Ornithine. L-Arginine + H2O <=> L-Ornithine + Urea (R00551, EC 3.5.3.1). Catalysed by arginase: PG911_04590.
  4-Aminobutyraldehyde => 4-Aminobutanoate. 4-Aminobutyraldehyde + NADP+ + H2O <=> 4-Aminobutanoate + NADPH + H+ (R01986, EC 1.2.1.3). Catalysed by aldehyde dehydrogenase (NAD+): PG911_02950.
  4-Aminobutyraldehyde => 4-Aminobutanoate. 4-Aminobutyraldehyde + NAD+ + H2O <=> 4-Aminobutanoate + NADH + H+ (R02549, EC 1.2.1.3). Catalysed by aldehyde dehydrogenase (NAD+): PG911_02950.
  Putrescine => N-Acetylputrescine. Acetyl-CoA + Putrescine <=> CoA + N-Acetylputrescine (R01154, EC 2.3.1.57). Catalysed by diamine N-acetyltransferase: PG911_10905.
  L-Glutamate 5-semialdehyde => L-Glutamate. L-Glutamate 5-semialdehyde + NAD+ + H2O <=> L-Glutamate + NADH + H+ (R00245, EC 1.2.1.88). Catalysed by 1-pyrroline-5-carboxylate dehydrogenase: pruA.
  (S)-1-Pyrroline-5-carboxylate => L-Glutamate. (S)-1-Pyrroline-5-carboxylate + NAD+ + 2 H2O <=> L-Glutamate + NADH + H+ (R00707, EC 1.2.1.88). Catalysed by 1-pyrroline-5-carboxylate dehydrogenase: pruA.
  L-1-Pyrroline-3-hydroxy-5-carboxylate => Hydroxyproline. Hydroxyproline + NAD+ <=> L-1-Pyrroline-3-hydroxy-5-carboxylate + NADH + H+ (R03291, EC 1.5.1.2). Catalysed by pyrroline-5-carboxylate reductase: proC.
  L-1-Pyrroline-3-hydroxy-5-carboxylate => Hydroxyproline. Hydroxyproline + NADP+ <=> L-1-Pyrroline-3-hydroxy-5-carboxylate + NADPH + H+ (R03293, EC 1.5.1.2). Catalysed by pyrroline-5-carboxylate reductase: proC.
  L-4-Hydroxyglutamate semialdehyde => L-erythro-4-Hydroxyglutamate. L-erythro-4-Hydroxyglutamate + NADH + H+ <=> L-4-Hydroxyglutamate semialdehyde + NAD+ + H2O (R05051, EC 1.2.1.88). Catalysed by 1-pyrroline-5-carboxylate dehydrogenase: pruA.
  L-erythro-4-Hydroxyglutamate => (4R)-4-Hydroxy-2-oxoglutarate. L-erythro-4-Hydroxyglutamate + 2-Oxoglutarate <=> (4R)-4-Hydroxy-2-oxoglutarate + L-Glutamate (R05052, EC 2.6.1.1). Catalysed by aspartate aminotransferase: PG911_12430, PG911_17445.
  L-1-Pyrroline-3-hydroxy-5-carboxylate => L-erythro-4-Hydroxyglutamate. L-1-Pyrroline-3-hydroxy-5-carboxylate + NAD+ + 2 H2O <=> L-erythro-4-Hydroxyglutamate + NADH + H+ (R04444, EC 1.2.1.88). Catalysed by 1-pyrroline-5-carboxylate dehydrogenase: pruA.
  L-1-Pyrroline-3-hydroxy-5-carboxylate => L-erythro-4-Hydroxyglutamate. L-1-Pyrroline-3-hydroxy-5-carboxylate + NADP+ + 2 H2O <=> L-erythro-4-Hydroxyglutamate + NADPH + H+ (R04445, EC 1.2.1.88). Catalysed by 1-pyrroline-5-carboxylate dehydrogenase: pruA.
  L-Proline <=> D-Proline (R01255, EC 5.1.1.4). Catalysed by proline racemase: PG911_15895.

## Modules complete in this genome
  Proline degradation, proline => glutamate (M00970)
  Proline metabolism (M00972)
